Lipoate biosynthesis in Nitrogeniibacter mangrovi M9-3-2

Genome GCF_010983895.1 (Betaproteobacteria); 2 of 3 orthologous groups present.

- LipA, Lipoate synthase (COG0320; EC 2.8.1.8): G3580_RS01265 (WP_173763542.1, 315 aa), G3580_RS04390 (WP_173764110.1, 317 aa)
- LipB, Lipoate-protein ligase B (COG0321; EC 2.3.1.181): G3580_RS01260 (WP_173763541.1, 214 aa)
Not found in this genome: LplA (COG0095)
